Pathway: Drug metabolism - cytochrome P450 - Athalia rosae (coleseed sawfly)
KEGG pathway aroa00982
Organism: Athalia rosae (coleseed sawfly) (Eukaryotes > Animals > Insects > Hymenoptera)
Projected from a reference pathway through KEGG orthologs, so not all of it need apply to this organism.
Class: Metabolism > Xenobiotics biodegradation and metabolism

[Reactions]
  Morphine (BAN) => Morphine-3-glucuronide. Morphine + UDP-glucuronate <=> Morphine-3-glucuronide + UDP (R08262, EC 2.4.1.17). Catalysed by glucuronosyltransferase: 105683082, 110117223, 105685103, 105686812, 105686870, 105687057, 105687230, 105687360, 105687625, 105687979, 125500558, 125500559, 105690352, 105690017, 105690018, 105690019, 105690204, 105690205, 105691798, 105692175.
  Morphine (BAN) => Morphine-6-glucuronide. Morphine + UDP-glucuronate <=> Morphine-6-glucuronide + UDP (R08263, EC 2.4.1.17). Catalysed by glucuronosyltransferase: 105683082, 110117223, 105685103, 105686812, 105686870, 105687057, 105687230, 105687360, 105687625, 105687979, 125500558, 125500559, 105690352, 105690017, 105690018, 105690019, 105690204, 105690205, 105691798, 105692175.
  Codeine (USP) => Codeine-6-glucuronide. UDP-glucuronate + Codeine <=> UDP + Codeine-6-glucuronide (R08261, EC 2.4.1.17). Catalysed by glucuronosyltransferase: 105683082, 110117223, 105685103, 105686812, 105686870, 105687057, 105687230, 105687360, 105687625, 105687979, 125500558, 125500559, 105690352, 105690017, 105690018, 105690019, 105690204, 105690205, 105691798, 105692175.
  Aldophosphamide => 4-Glutathionyl cyclophosphamide. Aldophosphamide + Glutathione <=> 4-Glutathionyl cyclophosphamide + H2O (R08280, EC 2.5.1.18). Catalysed by glutathione S-transferase: 105683221, 105688724, 105692898, 125499684, 105690386, 105690737; prostaglandin-H2 D-isomerase / glutathione transferase: 105693651, GstS4 (105690870), 105693047, 105693058.
  Aldophosphamide => Alcophosphamide. Aldophosphamide + NADH + H+ <=> Alcophosphamide + NAD+ (R08281, EC 1.1.1.1). Catalysed by S-(hydroxymethyl)glutathione dehydrogenase / alcohol dehydrogenase: Fdh (105693548).
  Aldophosphamide => Carboxyphosphamide. Aldophosphamide + NAD+ + H2O <=> Carboxyphosphamide + NADH + H+ (R08282, EC 1.2.1.5). Catalysed by aldehyde dehydrogenase (NAD(P)+): 105687538, Aldh-III (105687539).
  Aldophosphamide => Carboxyphosphamide. Aldophosphamide + NADP+ + H2O <=> Carboxyphosphamide + NADPH + H+ (R08283, EC 1.2.1.5). Catalysed by aldehyde dehydrogenase (NAD(P)+): 105687538, Aldh-III.
  2-Phenyl-1,3-propanediol monocarbamate => 3-Carbamoyl-2-phenylpropionaldehyde. 2-Phenyl-1,3-propanediol monocarbamate + NAD+ <=> 3-Carbamoyl-2-phenylpropionaldehyde + NADH + H+ (R08306, EC 1.1.1.1). Catalysed by S-(hydroxymethyl)glutathione dehydrogenase / alcohol dehydrogenase: Fdh.
  3-Carbamoyl-2-phenylpropionaldehyde => 3-Carbamoyl-2-phenylpropionic acid. 3-Carbamoyl-2-phenylpropionaldehyde + NAD+ + H2O <=> 3-Carbamoyl-2-phenylpropionic acid + NADH + H+ (R08307, EC 1.2.1.5). Catalysed by aldehyde dehydrogenase (NAD(P)+): 105687538, Aldh-III.
  4-Hydroxy-5-phenyltetrahydro-1,3-oxazin-2-one => 5-Phenyl-1,3-oxazinane-2,4-dione. 4-Hydroxy-5-phenyltetrahydro-1,3-oxazin-2-one + NAD+ <=> 5-Phenyl-1,3-oxazinane-2,4-dione + NADH + H+ (R08310, EC 1.1.1.1). Catalysed by S-(hydroxymethyl)glutathione dehydrogenase / alcohol dehydrogenase: Fdh.
  Didemethylcitalopram => Citalopram aldehyde. Didemethylcitalopram + H2O + Oxygen <=> Citalopram aldehyde + Ammonia + Hydrogen peroxide (R08348, EC 1.4.3.4). Catalysed by monoamine oxidase: 105689232.
  Demethylcitalopram => Citalopram aldehyde. Demethylcitalopram + Oxygen + H2O <=> Citalopram aldehyde + Methylamine + Hydrogen peroxide (R08347, EC 1.4.3.4). Catalysed by monoamine oxidase: 105689232.
  Citalopram (USP/INN) => Citalopram aldehyde. Citalopram + Oxygen + H2O <=> Citalopram aldehyde + Dimethylamine + Hydrogen peroxide (R08346, EC 1.4.3.4). Catalysed by monoamine oxidase: 105689232.
